Biosynthesis of vancomycin group antibiotics - Mycolicibacterium crocinum
KEGG pathway mcro01055
Organism: Mycolicibacterium crocinum (Prokaryotes > Bacteria > Actinomycetota > Mycolicibacterium)
The steps and any description are KEGG's general ones. This genome's genes are matched to them by orthology.
Class: Metabolism > Metabolism of terpenoids and polyketides

[Reactions]
- dTDP-glucose => dTDP-4-oxo-6-deoxy-D-glucose. dTDP-glucose <=> dTDP-4-oxo-6-deoxy-D-glucose + H2O (R06513, EC 4.2.1.46). Catalysed by dTDP-glucose 4,6-dehydratase: rfbB (MI149_22505), rfbB (MI149_23455), MI149_08135.

[Other genes on the map]
- MI149_19810: alpha/beta hydrolase [K16434]

[Compounds on the reference map, across all species]
L-Tyrosine; Malonyl-CoA; dTDP-glucose; 3-(4-Hydroxyphenyl)pyruvate; (S)-4-Hydroxymandelate; 4-Hydroxyphenylglyoxylate; dTDP-3,4-dioxo-2,6-dideoxy-D-glucose; Vancomycin; dTDP-4-oxo-6-deoxy-D-glucose; Chloroeremomycin; 3,5-Dihydroxy-phenylglycine; dTDP-3-amino-2,3,6-trideoxy-4-keto-D-glucose; dTDP-3-amino-2,3,6-trideoxy-C-methyl-D-erythro-hexopyranos-4-ulose; dTDP-L-4-oxovancosamine; dTDP-L-epivancosamine; dTDP-L-vancosamine; L-4-Hydroxyphenylglycine; 3,5-Dihydroxyphenylacetyl-CoA; 3,5-Dihydroxyphenylglyoxylate

[Related pathways]
- Phenylalanine, tyrosine and tryptophan biosynthesis; Amino sugar and nucleotide sugar metabolism; Pyruvate metabolism
